A KEGG organism pathway
Organism: Tinamus guttatus (white-throated tinamou) (Eukaryotes > Animals > Birds > Palaeognathae)
Genes are placed on KEGG's reference pathway by orthology. The organism may not use every step.
Only part of this genome's gene assignments is listed here.

Interactions and regulation (reference wiring, genes placed by orthology)
  RAPGEF1 binds CBL/CBLB.
  RAPGEF1 activates RHOQ.
  CRKL/CRK activates RHOQ.
  EXOC7 binds RHOQ.
  SOCS1/SOCS2/SOCS4 inhibits INSR by dephosphorylation.
  INSR activates SH2B2, CBL/CBLB, SHC3/SHC4 and IRS1/IRS4 by phosphorylation.
  SH2B2 activates and inhibits CBL/CBLB.
  IRS1/IRS4 activates GRB2 and PIK3CA group (PIK3CA, PIK3CD, PIK3CB, PIK3R3, PIK3R1, PIK3R2).
  PIK3CA group activates PRKCZ/PRKCI, PDPK1 and the complex of RPTOR + MTOR via Phosphatidylinositol-3,4,5-trisphosphate.
  PDPK1 activates AKT3/AKT2/AKT1 and RPS6KB2/RPS6KB1 by phosphorylation.
  PDPK1 activates PRKCZ/PRKCI by phosphorylation.
  AKT3/AKT2/AKT1 activates PDE3B and the complex of RPTOR + MTOR by phosphorylation.
  AKT3/AKT2/AKT1 inhibits FOXO1, GSK3B and TSC2 by phosphorylation.
  AKT3/AKT2/AKT1 acts indirectly on PPP1CC group (PPP1CC, PPP1CB, PPP1R3C, PPP1R3B, PPP1R3A, PPP1R3D, 104574821 [PPP1R3]).
  GSK3B inhibits GYS2 by phosphorylation.
  GYS2 activates Starch.
  FOXO1 dissociates from PPARGC1A.
  FOXO1 induces expression of G6PC2, FBP2/FBP1 and PCK1/104580249 [pckA].
  PPP1CC group inhibits PHKG1 group (PHKG1, CALM2, CALML4, CALM1, PHKA2, PHKA1, PHKB) by dephosphorylation.
  PPP1CC group activates GYS2 by dephosphorylation.
  PHKG1 group activates PYGL/PYGB by phosphorylation.
  PYGL/PYGB inhibits Starch.
  PDE3B inhibits 3',5'-Cyclic AMP.
  3',5'-Cyclic AMP activates PRKACB group (PRKACB, PRKAR1A, PRKAR2B, PRKAR1B, PRKAR2A).
  The complex of RPTOR + MTOR activates RPS6KB2/RPS6KB1 by phosphorylation.
  The complex of RPTOR + MTOR inhibits EIF4EBP1 by phosphorylation.
  EIF4EBP1 inhibits EIF4E1B/EIF4E2/EIF4E.
  RPS6KB2/RPS6KB1 activates RPS6.
  GRB2 activates SOS2/SOS1.
  SOS2/SOS1 activates HRAS/KRAS/NRAS.
  HRAS/KRAS/NRAS activates BRAF/RAF1.
  BRAF/RAF1 activates MAP2K1/MAP2K2 by phosphorylation.
  MAP2K1/MAP2K2 activates MAPK1 by phosphorylation.
  MAPK1 activates MKNK1/MKNK2 by phosphorylation.
  MKNK1/MKNK2 activates EIF4E1B/EIF4E2/EIF4E by phosphorylation.
  SHC3/SHC4 activates GRB2.
  PTPN1 inhibits INSR and IRS1/IRS4 by dephosphorylation.
  INPPL1 inhibits Phosphatidylinositol-3,4,5-trisphosphate.
  INPP5A inhibits Phosphatidylinositol-3,4,5-trisphosphate.
  PRKAA2 group (PRKAA2, PRKAA1, PRKAB2, PRKAB1, PRKAG3, PRKAG2, 104568628 [PRKAA]) inhibits ACACA/ACACB by phosphorylation.
  INS activates INSR.
  MAPK9/MAPK8/MAPK10 inhibits IRS1/IRS4 by phosphorylation.
  IKBKB inhibits IRS1/IRS4 by phosphorylation.
  PTPRF inhibits INSR and IRS1/IRS4 by dephosphorylation.
  PTPRF acts indirectly on SHC3/SHC4.
  The complex of TSC2 + TSC1 inhibits RHEB.
  RHEB activates the complex of RPTOR + MTOR.

Genes
  FASN (104577701): fatty acid synthase isoform X1 [K00665; EC 2.3.1.85]
  PYGL (104567249): glycogen phosphorylase, liver form-like [K00688; EC 2.4.1.1]
  PYGB (104570657): glycogen phosphorylase, brain form [K00688; EC 2.4.1.1]
  GYS2 (104572878): glycogen [starch] synthase, liver [K00693; EC 2.4.1.11]
  104565631: hexokinase-2 [K00844; EC 2.7.1.1]
  HK3 (104572030): hexokinase-3-like [K00844; EC 2.7.1.1]
  104577765: LOW QUALITY PROTEIN: putative hexokinase HKDC1 [K00844; EC 2.7.1.1]
  PHKG1 (104567830): phosphorylase b kinase gamma catalytic chain, skeletal muscle/heart isoform [K00871; EC 2.7.11.19]
  PIK3CA (104568930): phosphatidylinositol 4,5-bisphosphate 3-kinase catalytic subunit alpha isoform [K00922; EC 2.7.1.153]
  PIK3CD (104569264): LOW QUALITY PROTEIN: phosphatidylinositol 4,5-bisphosphate 3-kinase catalytic subunit delta isoform [K00922; EC 2.7.1.153]
  PIK3CB (104575706): phosphatidylinositol 4,5-bisphosphate 3-kinase catalytic subunit beta isoform [K00922; EC 2.7.1.153]
  G6PC2 (104573523): glucose-6-phosphatase 2 [K01084; EC 3.1.3.9]
  INPP5A (104574359): type I inositol 1,4,5-trisphosphate 5-phosphatase [K01106; EC 3.1.3.56]
  PCK1 (104580248): LOW QUALITY PROTEIN: phosphoenolpyruvate carboxykinase, cytosolic [GTP] [K01596; EC 4.1.1.32]
  104580249: phosphoenolpyruvate carboxykinase, cytosolic [GTP]-like [K01596; EC 4.1.1.32]
  ACACB (104573449): LOW QUALITY PROTEIN: acetyl-CoA carboxylase 2 [K01946; EC 6.4.1.2, 6.3.4.14, 2.1.3.15]
  CALM2 (104565518): calmodulin [K02183]
  CALML4 (104566685): calmodulin-like protein 4 [K02183]
  CALM1 (104575136): LOW QUALITY PROTEIN: calmodulin [K02183]
  PIK3R3 (104574053): phosphoinositide-3-kinase regulatory subunit alpha/beta/delta [K02649]
  PIK3R1 (104575770): phosphoinositide-3-kinase regulatory subunit alpha/beta/delta [K02649]
  PIK3R2 (104577735): phosphoinositide-3-kinase regulatory subunit alpha/beta/delta [K02649]
  HRAS (104575482): GTPase HRas [K02833]
  RPS6 (104578610): small subunit ribosomal protein S6e [K02991]
  GSK3B (104564912): LOW QUALITY PROTEIN: glycogen synthase kinase-3 beta [K03083; EC 2.7.11.26]
  SOS2 (104568152): son of sevenless [K03099]
  SOS1 (104568227): son of sevenless [K03099]
  EIF4E1B (104571927): translation initiation factor 4E [K03259]
  EIF4E2 (104575118): translation initiation factor 4E [K03259]
  EIF4E (104577398): translation initiation factor 4E [K03259]
  FBP2 (104571309): fructose-1,6-bisphosphatase isozyme 2 [K03841; EC 3.1.3.11]
  FBP1 (104571310): fructose-1,6-bisphosphatase 1 [K03841; EC 3.1.3.11]
  PRKACB (104572000): cAMP-dependent protein kinase catalytic subunit beta [K04345; EC 2.7.11.11]
  GRB2 (104571381): growth factor receptor-bound protein 2 [K04364]
  BRAF (104571480): serine/threonine-protein kinase B-raf [K04365; EC 2.7.11.1]
  RAF1 (104565167): RAF proto-oncogene serine/threonine-protein kinase isoform X1 [K04366; EC 2.7.11.1]
  MAP2K1 (104568332): dual specificity mitogen-activated protein kinase kinase 1 [K04368; EC 2.7.12.2]
  MAP2K2 (104576452): dual specificity mitogen-activated protein kinase kinase 2 [K04369; EC 2.7.12.2]
  MAPK1 (104573487): LOW QUALITY PROTEIN: mitogen-activated protein kinase 1 [K04371; EC 2.7.11.24]
  MKNK1 (104575692): MAP kinase-interacting serine/threonine-protein kinase 1 isoform X1 [K04372; EC 2.7.11.1]
  MKNK2 (104579994): MAP kinase-interacting serine/threonine-protein kinase 2-like [K04372; EC 2.7.11.1]
  CRKL (104570395): C-crk adapter molecule crk [K04438]
  CRK (104577423): C-crk adapter molecule crk [K04438]
  MAPK9 (104567755): mitogen-activated protein kinase 9 isoform X1 [K04440; EC 2.7.11.24]
  MAPK8 (104573205): mitogen-activated protein kinase 8 isoform X1 [K04440; EC 2.7.11.24]
  MAPK10 (104573426): mitogen-activated protein kinase 10 [K04440; EC 2.7.11.24]
  AKT3 (104569750): RAC-gamma serine/threonine-protein kinase isoform X1 [K04456; EC 2.7.11.1]
  AKT2 (104572761): RAC-beta serine/threonine-protein kinase [K04456; EC 2.7.11.1]
  AKT1 (104579774): RAC-alpha serine/threonine-protein kinase [K04456; EC 2.7.11.1]
  INS (104570706): insulin [K04526]
  INSR (104567607): insulin receptor [K04527; EC 2.7.10.1]
  RPS6KB2 (104569636): ribosomal protein S6 kinase beta-2-like [K04688; EC 2.7.11.1]
  RPS6KB1 (104575338): ribosomal protein S6 kinase beta-1 [K04688; EC 2.7.11.1]
  SOCS1 (104568084): suppressor of cytokine signaling 1 [K04694]
  SOCS2 (104580881): suppressor of cytokine signaling 2 [K04695]
  SOCS4 (104578206): suppressor of cytokine signaling 4 [K04697]
  CBL (104572279): E3 ubiquitin-protein ligase CBL [K04707; EC 2.3.2.27]
  PRKAR1A (104564859): cAMP-dependent protein kinase regulator [K04739]
  PRKAR2B (104573032): cAMP-dependent protein kinase regulator [K04739]
  PRKAR1B (104577800): cAMP-dependent protein kinase regulator [K04739]
  PRKAR2A (104580276): cAMP-dependent protein kinase regulator [K04739]
  PTPRF (104577101): receptor-type tyrosine-protein phosphatase F [K05695; EC 3.1.3.48]
  PTPN1 (104566316): tyrosine-protein phosphatase non-receptor type 1 [K05696; EC 3.1.3.48]
  PRKCI (104577145): protein kinase C iota type [K06069; EC 2.7.11.13]
  SORBS1 (104577467): sorbin and SH3 domain containing protein 1 [K06086]
  PPP1CC (104564621): serine/threonine-protein phosphatase PP1-gamma catalytic subunit [K06269; EC 3.1.3.16]
  PPP1CB (104565479): serine/threonine-protein phosphatase PP1-beta catalytic subunit [K06269; EC 3.1.3.16]
  PDPK1 (104574754): 3-phosphoinositide-dependent protein kinase 1 [K06276; EC 2.7.11.1]
  RAPGEF1 (104570866): Rap guanine nucleotide exchange factor 1 [K06277]
  IRS4 (104579875): insulin receptor substrate 2-B-like [K07187]
  PPP1R3C (104564719): protein phosphatase 1 regulatory subunit 3A/B/C/D/E [K07189]
  PPP1R3B (104568905): protein phosphatase 1 regulatory subunit 3A/B/C/D/E [K07189]
  PPP1R3A (104572562): protein phosphatase 1 regulatory subunit 3A/B/C/D/E [K07189]
  104574821: protein phosphatase 1 regulatory subunit 3A/B/C/D/E [K07189]
  PPP1R3D (104578581): protein phosphatase 1 regulatory subunit 3A/B/C/D/E [K07189]
  PHKA2 (104564385): phosphorylase kinase alpha/beta subunit [K07190]
  PHKA1 (104570807): phosphorylase kinase alpha/beta subunit [K07190]
  PHKB (104578666): phosphorylase kinase alpha/beta subunit [K07190]
  SH2B2 (104579620): SH2B adapter protein 2 [K07193]
  RHOQ (104575238): Ras homolog gene family, member Q [K07194]
  EXOC7 (104570988): exocyst complex component 7 [K07195]
  PRKAA2 (104566120): LOW QUALITY PROTEIN: 5'-AMP-activated protein kinase catalytic subunit alpha-2 [K07198; EC 2.7.11.31]
  104568628: 5'-AMP-activated protein kinase catalytic subunit alpha-1-like [K07198; EC 2.7.11.31]
  PRKAA1 (104572013): 5'-AMP-activated protein kinase catalytic subunit alpha-1 [K07198; EC 2.7.11.31]
  PRKAB2 (104572720): 5'-AMP-activated protein kinase subunit beta-2 isoform X1 [K07199]
  PRKAB1 (104577590): 5'-AMP-activated protein kinase subunit beta-1 [K07199]
  PRKAG3 (104568437): 5'-AMP-activated protein kinase subunit gamma-3 isoform X1 [K07200]
  PRKAG2 (104570290): 5'-AMP-activated protein kinase subunit gamma-2 [K07200]
  FOXO1 (104571875): forkhead box protein O1 [K07201]
  PPARGC1A (104566815): peroxisome proliferator-activated receptor gamma coactivator 1-alpha [K07202]
  MTOR (104568505): serine/threonine-protein kinase mTOR [K07203; EC 2.7.11.1]
  RPTOR (104577654): regulatory associated protein of mTOR [K07204]
  EIF4EBP1 (104577644): eukaryotic translation initiation factor 4E binding protein 1 [K07205]
  TSC1 (104565745): tuberous sclerosis 1 [K07206]
  TSC2 (104571035): tuberous sclerosis 2 [K07207]
  RHEB (104570292): Ras homolog enriched in brain [K07208]
  IKBKB (104566044): inhibitor of nuclear factor kappa-B kinase subunit beta [K07209; EC 2.7.11.10]
  KRAS (104570791): GTPase KRas [K07827]
  NRAS (104573975): GTPase NRas [K07828]
  ACACA (104579878): acetyl-CoA carboxylase 1 [K11262; EC 6.4.1.2, 6.3.4.14, 2.1.3.15]
  GCK (104576790): glucokinase [K12407; EC 2.7.1.2]
  PDE3B (104578018): LOW QUALITY PROTEIN: cGMP-inhibited 3',5'-cyclic phosphodiesterase B [K13296; EC 3.1.4.17]
  INPPL1 (104571435): LOW QUALITY PROTEIN: phosphatidylinositol 3,4,5-trisphosphate 5-phosphatase 2 [K15909; EC 3.1.3.86]
  IRS1 (104566717): insulin receptor substrate 1 [K16172]
  SHC3 (104580452): SHC-transforming protein 3 [K17448]
  SHC4 (104569525): SHC-transforming protein 4 [K17449]
  TBC1D4 (104576038): TBC1 domain family member 4 [K17902]
  PRKCZ (104577942): protein kinase C zeta type isoform X1 [K18952; EC 2.7.11.13]
  CBLB (104566991): E3 ubiquitin-protein ligase CBL-B [K22517; EC 2.3.2.27]

Name of this pathway: Insulin signaling pathway - Tinamus guttatus (white-throated tinamou)
KEGG pathway tgt04910
Class: Organismal Systems > Endocrine system
